# Amino acid metabolism > amino acid racemization > PLP-dependent serine racemase

Organism: Magnolia biondii
Source: MapMan bin assignment (PLAZA 5.0)

Genes assigned to this bin (1):
- MBI18_g19084_MAGBIO

Identifier: 4.3.1
Parent bin: Amino acid metabolism > amino acid racemization
